Nitrogen metabolism - Novilysobacter ciconiae
KEGG pathway lcic00910
Organism: Novilysobacter ciconiae (Prokaryotes > Bacteria > other Gammaproteobacteria > Novilysobacter)
Derived from the reference map by orthology, which does not show that the pathway is active here.
Only part of this genome's gene assignments is listed here.
Class: Metabolism > Energy metabolism

[Denitrification, nitrate => nitrogen (module M00529, partly present)]
1) Nitrate <=> Nitrite. Reaction R00798.
2) Nitrite => Nitric oxide. Nitric oxide + H2O + Ferricytochrome c <=> Nitrite + Ferrocytochrome c + H+ (R00783, EC 1.7.2.1). Catalysed by nitrite reductase (NO-forming): nirK (INQ41_07345), nirK (INQ41_11305). Alternatively: Nitric oxide + H2O + Oxidized azurin <=> Nitrite + Reduced azurin + H+ (R00785, EC 1.7.2.1). Catalysed by nitrite reductase (NO-forming): nirK.
3) Nitric oxide => Nitrous oxide. 2 Nitric oxide + 2 Ferrocytochrome c + 2 H+ <=> Nitrous oxide + 2 Ferricytochrome c + H2O (R00294, EC 1.7.2.5). Catalysed by nitric oxide reductase subunit B: INQ41_11265.
4) Nitrous oxide => Nitrogen. Nitrogen + 2 Ferricytochrome c + H2O <=> Nitrous oxide + 2 Ferrocytochrome c + 2 H+ (R02804, EC 1.7.2.4). Catalysed by nitrous-oxide reductase: nosZ (INQ41_05875).

[Further reactions]
  Ammonia => L-Glutamine. ATP + L-Glutamate + Ammonia <=> ADP + Orthophosphate + L-Glutamine (R00253, EC 6.3.1.2). Catalysed by glutamine synthetase: glnA (INQ41_00400).
  L-Glutamate <=> Ammonia. L-Glutamate + NAD+ + H2O <=> 2-Oxoglutarate + Ammonia + NADH + H+ (R00243, EC 1.4.1.2). Catalysed by glutamate dehydrogenase: INQ41_07890.
  L-Glutamate <=> Ammonia. L-Glutamate + NADP+ + H2O <=> 2-Oxoglutarate + Ammonia + NADPH + H+ (R00248, EC 1.4.1.4). Catalysed by glutamate dehydrogenase (NADP+): gdhA (INQ41_07730).
  CO2 => HCO3-. HCO3- + H+ <=> CO2 + H2O (R10092, EC 4.2.1.1). Catalysed by carbonic anhydrase: can (INQ41_07795).
